Pathway: Gaucher's disease pathway
Species: Pan paniscus
Database: Rat Genome Database Pathway Ontology annotations
Description: Gaucher's disease is caused by defective sphingolipid metabolism and accumulation of glucosylceramide in the brain and other tissues.
Identifier: PW:0001454
Synonyms: acid beta-glucosidase deficiency pathway; Gaucher disease pathway; glocucerebrosidase deficiency pathway; glucosylceramide beta-glucosidase deficiency pathway; kerasin thesaurismosis pathway; lipoid histiocytosis (kerasin type) pathway
Parent terms: is a sphingolipidosis pathway
Evidence codes: ISO sequence orthology

Genes annotated directly: ISO from SMPDB (23):
- SPTLC2 (serine palmitoyltransferase long chain base subunit 2)
- ARSA (arylsulfatase A)
- ENPP7 (ectonucleotide pyrophosphatase/phosphodiesterase 7)
- CERK (ceramide kinase)
- UGCG (UDP-glucose ceramide glucosyltransferase)
- GLA (galactosidase alpha)
- NEU3 (neuraminidase 3)
- PLPP1 (phospholipid phosphatase 1)
- B4GALT6 (beta-1,4-galactosyltransferase 6)
- GALC (galactosylceramidase)
- ACER1 (alkaline ceramidase 1)
- SGPL1 (sphingosine-1-phosphate lyase 1)
- ACER3 (alkaline ceramidase 3)
- DEGS2 (delta 4-desaturase, sphingolipid 2)
- LOC100986708 (serine palmitoyltransferase 1)
- SGPP2 (sphingosine-1-phosphate phosphatase 2)
- SPHK2 (sphingosine kinase 2)
- UGT8 (UDP glycosyltransferase 8)
- KDSR (3-ketodihydrosphingosine reductase)
- SGMS1 (sphingomyelin synthase 1)
- GAL3ST1 (galactose-3-O-sulfotransferase 1)
- GBA1 (glucosylceramidase beta 1)
- GLB1 (galactosidase beta 1)
